# RNA biosynthesis > transcriptional regulation > transcription factor (bHLH)

Organism: Eucalyptus grandis
Source: MapMan bin assignment (PLAZA 5.0)

Genes assigned to this bin (158):
Eucgr.B01225, Eucgr.D00877, Eucgr.E04246, Eucgr.F04044, Eucgr.H00724, Eucgr.H02048, Eucgr.H02398, Eucgr.H02602, Eucgr.J01563, Eucgr.K01037, Eucgr.K02466, LOC104414080, LOC104414081, LOC104414082, LOC104414242, LOC104414395, LOC104414676, LOC104414889, LOC104415237, LOC104415432, LOC104415534, LOC104415758, LOC104416198, LOC104416928, LOC104416930,
LOC104416931, LOC104416932, LOC104416934, LOC104417115, LOC104417858, LOC104418377, LOC104418401, LOC104418587, LOC104418663, LOC104418687, LOC104418764, LOC104418845, LOC104419355, LOC104419419, LOC104419452, LOC104419544, LOC104419656, LOC104420427, LOC104420810, LOC104421043, LOC104421058, LOC104421545, LOC104421594, LOC104421695, LOC104421895,
LOC104424361, LOC104424817, LOC104424927, LOC104424987, LOC104425363, LOC104425693, LOC104425794, LOC104425970, LOC104425992, LOC104426274, LOC104426324, LOC104426604, LOC104426866, LOC104427258, LOC104427410, LOC104427819, LOC104427821, LOC104427822, LOC104428003, LOC104429872, LOC104431553, LOC104432339, LOC104432984, LOC104433344, LOC104433351,
LOC104433585, LOC104433614, LOC104433824, LOC104434051, LOC104434196, LOC104434287, LOC104435920, LOC104435996, LOC104436100, LOC104436749, LOC104437326, LOC104437555, LOC104438258, LOC104439530, LOC104440181, LOC104440911, LOC104441008, LOC104441160, LOC104441582, LOC104441743, LOC104441827, LOC104442098, LOC104442276, LOC104442415, LOC104442543,
LOC104442571, LOC104443332, LOC104443355, LOC104443542, LOC104443754, LOC104443817, LOC104443957, LOC104444103, LOC104445001, LOC104445266, LOC104445267, LOC104445269, LOC104445270, LOC104445453, LOC104445486, LOC104445532, LOC104445790, LOC104445939, LOC104446164, LOC104446165, LOC104446166, LOC104446167, LOC104446168, LOC104446171, LOC104447441,
LOC104447801, LOC104448015, LOC104448053, LOC104448996, LOC104449163, LOC104449203, LOC104449235, LOC104449268, LOC104449701, LOC104449938, LOC104450181, LOC104450204, LOC104450768, LOC104451148, LOC104451809, LOC104453087, LOC104453338, LOC104453406, LOC104453531, LOC104453821, LOC104453965, LOC104454437, LOC104454673, LOC104455378, LOC104455517,
LOC104456111, LOC104456124, LOC104456504, LOC104456561, LOC104457006, LOC104457111, LOC120290849, LOC120294973

Identifier: 15.5.30
Parent bin: RNA biosynthesis > transcriptional regulation
